Molybdopterin biosynthesis in Sphingomonas pseudosanguinis

Class: Cofactor biosynthesis. Proteins placed by automatic annotation (unreviewed entries).

Member: molybdopterin synthase (EC 2.8.1.12). Genes: GGR48_001185 (A0A7W6F2H9)
  2 [molybdopterin-synthase sulfur-carrier protein]-C-terminal-Gly-aminoethanethioate + cyclic pyranopterin phosphate + H2O = molybdopterin + 2 [molybdopterin-synthase sulfur-carrier protein]-C-terminal Gly-Gly + 2 H(+) [RHEA:26333]
Member: molybdopterin molybdotransferase (EC 2.10.1.1). Genes: GGR48_001588 (A0A7W6F2V2)
  adenylyl-molybdopterin + molybdate = Mo-molybdopterin + AMP + H(+) [RHEA:35047]
Member: GTP 3',8-cyclase (EC 4.1.99.22). Genes: moaA (GGR48_002168, A0A7W6ABP0)
  GTP + AH2 + S-adenosyl-L-methionine = (8S)-3',8-cyclo-7,8-dihydroguanosine 5'-triphosphate + 5'-deoxyadenosine + L-methionine + A + H(+) [RHEA:49576]
Member: cyclic pyranopterin monophosphate synthase (EC 4.6.1.17). Genes: moaC (GGR48_001587, A0A7W6F2V3)
  (8S)-3',8-cyclo-7,8-dihydroguanosine 5'-triphosphate = cyclic pyranopterin phosphate + diphosphate [RHEA:49580]
Other members. Genes: GGR48_000915 (A0A7W6F281)
